A KEGG organism pathway
Organism: Microbacterium aurum (Prokaryotes > Bacteria > Actinomycetota > Microbacterium)
The steps and any description are KEGG's general ones. This genome's genes are matched to them by orthology.

Reactions
- Dolichyl phosphate D-mannose + [Protein]-L-serine => (Man)1 (Ser/Thr)1. Dolichyl phosphate D-mannose + [Protein]-L-serine <=> Dolichyl phosphate + G13027 (R07620, EC 2.4.1.109). Catalysed by dolichyl-phosphate-mannose-protein mannosyltransferase: BOH66_06655.

Name of this pathway: Mannose type O-glycan biosynthesis - Microbacterium aurum
KEGG pathway maur00515
Class: Metabolism > Glycan biosynthesis and metabolism

Biosynthesis of mammalian O-mannosyl glycans is initiated by the transfer of mannose from mannose-P-Dol to serine or threonine residue, followed by extensions with N-acetylglucosamine (GlcNAc) and galactose (Gal) to generate core M1, M2 and M3 glycans. Core M1 and M2 glycans can then be further attached by fucose residues, sialic acid terminals and sulfatded glucuroinc acid terminals. Core M3 glycan is involved in the synthesis of alpha-dystroglycan, a heavily glycosylated protein found in muscle and brain tissues. Core M3 glycan contains a tandem repeat of ribitol 5-phosphate (Rbo5P) and -alpha3-GlcA-beta3-Xyl- repeating structures. Defects of genes encoding core glycans and modified core M3 glycans are associated with various congenital diseases, such as muscular dystrophies caused by reduced O-mannosylation of alpha-dystroglycan in skeletal muscles.
